L-tyrosine biosynthesis II

Organism: Brassica rapa ssp. Pekinensis
Source: ChinesecabbageCyc enzyme list, placed on PMN pathways by enzyme name (computationally predicted pathway/genome database)

Identifier: PWY-3461
Synonyms: pretyrosine pathway
Pathway class: L-tyrosine Biosynthesis
Part of: superpathway of L-phenylalanine and L-tyrosine biosynthesis
Linked pathways: chorismate -> chorismate biosynthesis I
Evidence in the reference record: computational

Summary (from the reference record of this pathway):
The three aromatic amino acids, tryptophan, tyrosine, and phenylalanine, derived from the common precursor chorismate, are not only constituents of proteins but also precursors of many secondary metabolites found in plants. There are two possible routes to synthesize tyrosine from the intermediate prephenate: via arogenate by the activity of prephenate aminotransferase or via p-hydroxyphenylpyruvate by the activity of prephenate dehydrogenase. The p-hydroxyphenylpyruvate route has been confirmed in many microorganisms including E.coli and yeast. However, compiling evidence suggests that many plants employ the arogenate route. The alternative p-hydroxyphenylpyruvate route cannot be completely ruled out for plants based on the facts: 1) early studies detected prephenate dehydrogenase activity in mung bean shoots[PMID 4379953], 2) the Arabidopsis arogenate dehydrogenase TyrAAT2 presents a weak prephenate dehydrogenase activity[PMID 12354106], even though the high Km for prephenate and low specific activity of prephenate dehydrogenase reaction indicates the reaction is unlikely physiologically significant. The two alternative routes have been reported co-exist in many other microorganisms. Arogenate is the branch-point and the immediate precursor for the synthesis of both tyrosine and phenylalanine. Arogenate dehydrogenase is the key enzyme channeling arogenate towards tyrosine synthesis. Its activity is strongly feedback inhibited by tyrosine. The Arabidopsis arogenate dehydrogenase is strictly NADP-dependent, whereas the maize enzyme is strictly NAD-dependent[PMID 12354106].

Steps:
1. chorismate => prephenate (EC 5.4.99.5; CHORISMATEMUT-RXN)
   enzyme: chorismate mutase, encoded by BRAA09G003980.3.5C, BRAA06G037810.3.5C, BRAA07G031440.3.5C, BRAA07G035320.3.5C, BRAA02G003750.3.5C, BRAA02G040210.3.5C
2. prephenate + L-glutamate <=> L-arogenate + 2-oxoglutarate (EC 2.6.1.79; PREPHENATE-TRANSAMINE-RXN)
   no enzyme is linked to this step in the database
3. L-arogenate + NADP+ => L-tyrosine + CO2 + NADPH (EC 1.3.1.78; RXN-5682)
   enzyme: arogenate dehydrogenase, encoded by BRAA03G023260.3.5C, BRAA09G060320.3.5C

Genes (8): BRAA09G003980.3.5C, BRAA06G037810.3.5C, BRAA07G031440.3.5C, BRAA07G035320.3.5C, BRAA02G003750.3.5C, BRAA02G040210.3.5C, BRAA03G023260.3.5C, BRAA09G060320.3.5C
